Methylglyoxal degradation in Sporisorium graminicola

Class: Secondary metabolite metabolism. Proteins placed by automatic annotation (unreviewed entries).

Sub-pathway: (R)-lactate from methylglyoxal
Step 2 of 2: hydroxyacylglutathione hydrolase (EC 3.1.2.6). Genes: EX895_000812 (A0A4U7L0R5)
  an S-(2-hydroxyacyl)glutathione + H2O = a 2-hydroxy carboxylate + glutathione + H(+) [RHEA:21864]

Not placed at a step:
Other members. Genes: EX895_004713 (A0A4U7KQB2)
